Transport in Loktanella sediminum DSM 28715
Subsystem of EMBL GEMs Loktanella sediminum DSM 28715, a genome-scale metabolic model of Loktanella sediminum DSM 28715. It holds 50 reactions and 50 genes.
The model file names no subsystems; reactions are grouped by the subsystem or pathway that their identifiers have in BiGG, VMH, KEGG or MetaCyc, so a group may be only a fragment of its pathway.

1. 2 Phosphoglycolate transport inout via proton symport
   H+ [extracellular space] + 2-Phosphoglycolate [extracellular space] <=> 2-Phosphoglycolate [cytosol] + H+ [cytosol]

2. 3  AMP transport inout via proton symport
   3'-AMP [extracellular space] + H+ [extracellular space] <=> H+ [cytosol] + 3'-AMP [cytosol]

3. 3  CMP transport in via proton symport
   3'-cmp [extracellular space] + H+ [extracellular space] <=> H+ [cytosol] + 3'-cmp [cytosol]

4. Guanosine 3  phsophate transport inout via proton symport
   3'-GMP [extracellular space] + H+ [extracellular space] <=> H+ [cytosol] + 3'-GMP [cytosol]

5. 3  UMP transport in via proton symport
   3'-UMP [extracellular space] + H+ [extracellular space] <=> H+ [cytosol] + 3'-UMP [cytosol]

6. L-arabinose transport via proton symport
   L-Arabinose [extracellular space] + H+ [extracellular space] <=> L-Arabinose [cytosol] + H+ [cytosol]
   Genes: WP_072900325.1

7. Choline sulfate transport in via ABC system
   ATP [cytosol] + H2O [cytosol] + Choline sulfate [extracellular space] => ADP [cytosol] + H+ [cytosol] + Phosphate [cytosol] + Choline sulfate [cytosol]

8. Citrate transport in via Ni complex
   Citrate [extracellular space] + H+ [extracellular space] + Nickel [extracellular space] => Citrate [cytosol] + H+ [cytosol] + Nickel [cytosol]

9. Dextrin transport in via proton symport
   H+ [extracellular space] + Dextrin [extracellular space] => H+ [cytosol] + Dextrin [cytosol]

10. Dihydroxyacetone transport via facilitated diffusion
   Dihydroxyacetone [extracellular space] <=> Dihydroxyacetone [cytosol]

11. D-serine transport via proton symport
   H+ [extracellular space] + D-Serine [extracellular space] <=> H+ [cytosol] + D-Serine [cytosol]

12. 1-deoxy-d-xyluose transport
   1-deoxy-D-xylulose [extracellular space] <=> 1-deoxy-D-xylulose [periplasm]

13. D-fructose transport via PEP:Pyr PTS
   Phosphoenolpyruvate [cytosol] + D-Fructose [extracellular space] => D-Fructose 1-phosphate [cytosol] + Pyruvate [cytosol]
   Genes: WP_072899997.1 and WP_072900970.1 and WP_072901823.1

14. D-galactonate transport via proton symport, reversible
   D-Galactonate [extracellular space] + H+ [extracellular space] <=> D-Galactonate [cytosol] + H+ [cytosol]

15. D-glucose transport via ABC system, EC 3.6.3.17
   ATP [cytosol] + H2O [cytosol] + D-Glucose [extracellular space] => ADP [cytosol] + D-Glucose [cytosol] + H+ [cytosol] + Phosphate [cytosol]
   Genes: WP_072901696.1 and WP_072902524.1 and WP_072902638.1

16. D-gluconate transport via proton symport, reversible
   D-Gluconate [extracellular space] + H+ [extracellular space] <=> D-Gluconate [cytosol] + H+ [cytosol]

17. D-glucuronate transport via proton symport, reversible
   D-Glucuronate [extracellular space] + H+ [extracellular space] <=> D-Glucuronate [cytosol] + H+ [cytosol]

18. L-glutamate transport via ABC system, EC 3.6.3.21
   ATP [cytosol] + H2O [cytosol] + L-Glutamate [extracellular space] => ADP [cytosol] + L-Glutamate [cytosol] + H+ [cytosol] + Phosphate [cytosol]
   Genes: WP_072899318.1 and WP_072899320.1

19. Glycine transport via ABC system
   ATP [cytosol] + H2O [cytosol] + Glycine [periplasm] => ADP [cytosol] + Glycine [cytosol] + H+ [cytosol] + Phosphate [cytosol]
   Genes: WP_072902712.1 and WP_072902714.1 and WP_072902716.1 and WP_072902718.1

20. Glycine betaine transport via proton symport, reversible
   Glycine betaine [extracellular space] + H+ [extracellular space] <=> Glycine betaine [cytosol] + H+ [cytosol]
   Genes: WP_072900401.1

21. Sn-Glycerol 3-phosphate transport via ABC system, EC 3.6.3.20
   ATP [cytosol] + H2O [cytosol] + Glycerol 3-phosphate [extracellular space] => ADP [cytosol] + Glycerol 3-phosphate [cytosol] + H+ [cytosol] + Phosphate [cytosol]
   Genes: WP_072900921.1 and WP_072900923.1 and WP_072901455.1 and WP_072901457.1

22. Hexadecanoate transport via proton symport
   H+ [periplasm] + Hexadecanoate (n-C16:0) [periplasm] => H+ [cytosol] + Hexadecanoate (n-C16:0) [cytosol]
   Genes: WP_072902400.1

23. Hexanesulfonate transport via ABC system
   ATP [cytosol] + H2O [cytosol] + Hexanesulfonate [extracellular space] => ADP [cytosol] + H+ [cytosol] + Phosphate [cytosol] + Hexanesulfonate [cytosol]

24. Indoleacetaldehyde transport  extracellular
   Indole 3 acetaldehyde [cytosol] <=> Indole 3 acetaldehyde [extracellular space]

25. L lysine transport out via proton antiport reversible
   L-Lysine [cytosol] + H+ [extracellular space] => H+ [cytosol] + L-Lysine [extracellular space]
   Genes: WP_072901796.1

26. Maltose transport via ABC system, EC 3.6.3.19
   ATP [cytosol] + H2O [cytosol] + Maltose [extracellular space] => ADP [cytosol] + H+ [cytosol] + Maltose [cytosol] + Phosphate [cytosol]
   Genes: WP_072901696.1 and WP_072902524.1 and WP_072902638.1

27. MALTHPabc
   ATP [cytosol] + H2O [cytosol] + Maltoheptaose [extracellular space] => ADP [cytosol] + H+ [cytosol] + Maltoheptaose [cytosol] + Phosphate [cytosol]
   Genes: WP_072901696.1 and WP_072902524.1 and WP_072902638.1

28. Mannotetraose transport via ABC transporter
   ATP [cytosol] + H2O [cytosol] + Mannotetraose [extracellular space] => ADP [cytosol] + H+ [cytosol] + Phosphate [cytosol] + Mannotetraose [cytosol]

29. Magnesium transport in/out via permease (no H+)
   Magnesium [extracellular space] => Magnesium [cytosol]
   Genes: WP_072899945.1

30. NADH: quinone oxidoreductas, NQR-type
   4 H+ [cytosol] + Sodium [cytosol] + NADH [cytosol] + Ubiquinone-8 [cytosol] => NAD+ [cytosol] + Ubiquinol-8 [cytosol] + 3 H+ [periplasm] + Sodium [periplasm]
   Genes: WP_072902317.1 and WP_072902319.1 and WP_072902321.1 and WP_072902323.1 and WP_072902325.1 and WP_072902326.1

31. Sodium proton antiporter (H:NA is 2)
   Sodium [cytosol] + 2 H+ [extracellular space] => 2 H+ [cytosol] + Sodium [extracellular space]
   Genes: WP_072899926.1

32. Ammonia ireversible transport (periplasm)
   H+ [periplasm] + Ammonium [periplasm] => H+ [cytosol] + Ammonium [cytosol]
   Genes: WP_072900891.1

33. O-antigen unit (O5) translocase
   H+ [periplasm] + Undecaprenyl diphosphate galactose-rhamnose-mannose-abequose-acetyl [cytosol] => H+ [cytosol] + Undecaprenyl diphosphate galactose-rhamnose-mannose-abequose-acetyl [periplasm]

34. O-antigen unit (O5) translocase
   Undecaprenyl diphosphate galactose-rhamnose-mannose-abequose-acetyl [periplasm] => Undecaprenyl diphosphate galactose-rhamnose-mannose-abequose-acetyl [extracellular space]

35. Octadecanoate transport via proton symport
   H+ [periplasm] + Octadecanoate (n-C18:0) [periplasm] => H+ [cytosol] + Octadecanoate (n-C18:0) [cytosol]
   Genes: WP_072900695.1

36. Octadecenoate transport via proton symport
   H+ [periplasm] + Octadecenoate (n-C18:1) [periplasm] => H+ [cytosol] + Octadecenoate (n-C18:1) [cytosol]
   Genes: WP_072900695.1

37. Phosphate transport via ABC system, EC 3.6.3.27
   ATP [cytosol] + H2O [cytosol] + Phosphate [extracellular space] => ADP [cytosol] + H+ [cytosol] + 2 Phosphate [cytosol]
   Genes: WP_072899207.1 or (WP_072899201.1 and WP_072899203.1 and WP_072899205.1 and WP_072899207.1)

38. Putrescine transport via ABC system, EC 3.6.3.31
   ATP [cytosol] + H2O [cytosol] + Putrescine [extracellular space] => ADP [cytosol] + H+ [cytosol] + Phosphate [cytosol] + Putrescine [cytosol]
   Genes: WP_072900207.1 and WP_072900208.1 and WP_072901215.1 and WP_072901221.1

39. Agmatine/putrescine antiporter (periplasm)
   Putrescine [cytosol] + Agmatine [periplasm] <=> Agmatine [cytosol] + Putrescine [periplasm]

40. Raffinose transport in via proton symport
   H+ [extracellular space] + Raffinose [extracellular space] => H+ [cytosol] + Raffinose [cytosol]

41. D-ribose transport via ABC system, EC 3.6.3.17
   ATP [cytosol] + H2O [cytosol] + D-Ribose [extracellular space] => ADP [cytosol] + H+ [cytosol] + Phosphate [cytosol] + D-Ribose [cytosol]
   Genes: WP_072901696.1 and WP_072902524.1 and WP_072902638.1

42. Sulfate transport in via proton symport
   H+ [extracellular space] + Sulfate [extracellular space] => H+ [cytosol] + Sulfate [cytosol]
   Genes: WP_072900001.1 or WP_072902686.1

43. Sulfur diffusion
   Sulfur [extracellular space] <=> Sulfur [cytosol]
   Genes: none (spontaneous)

44. Sucrose ABC transporter (periplasm)
   ATP [cytosol] + H2O [cytosol] + Sucrose [periplasm] => ADP [cytosol] + H+ [cytosol] + Phosphate [cytosol] + Sucrose [cytosol]
   Genes: WP_072899551.1 and WP_072899552.1 and WP_072899553.1 and WP_072900554.1

45. Taurine transport via ABC system, EC 3.6.3.36
   ATP [cytosol] + H2O [cytosol] + Taurine [extracellular space] => ADP [cytosol] + H+ [cytosol] + Phosphate [cytosol] + Taurine [cytosol]
   Genes: WP_072900957.1 and WP_072901465.1 and WP_083526253.1

46. Trehalose  transport via ABC system
   ATP [cytosol] + H2O [cytosol] + Trehalose [extracellular space] => ADP [cytosol] + H+ [cytosol] + Phosphate [cytosol] + Trehalose [cytosol]
   Genes: WP_072901696.1 and WP_072902524.1 and WP_072902638.1

47. Trehalose transport via PEP:Pyr PTS, EC 2.7.1.69
   Phosphoenolpyruvate [cytosol] + Trehalose [extracellular space] => Pyruvate [cytosol] + Alpha,alpha'-Trehalose 6-phosphate [cytosol]

48. Tetradecanoate transport via proton symport
   H+ [periplasm] + Tetradecanoate (n-C14:0) [periplasm] => H+ [cytosol] + Tetradecanoate (n-C14:0) [cytosol]

49. UMP transport in via proton symport
   H+ [extracellular space] + UMP [extracellular space] <=> H+ [cytosol] + UMP [cytosol]

50. D-xylose transport via ABC system
   ATP [cytosol] + H2O [cytosol] + D-Xylose [extracellular space] => ADP [cytosol] + H+ [cytosol] + Phosphate [cytosol] + D-Xylose [cytosol]
   Genes: (WP_072900129.1 and WP_072902112.1 and WP_072902114.1) or (WP_072901696.1 and WP_072902524.1 and WP_072902638.1)

Genes: WP_072900325.1, WP_072899997.1, WP_072900970.1, WP_072901823.1, WP_072901696.1, WP_072902524.1, WP_072902638.1, WP_072899318.1, WP_072899320.1, WP_072902712.1, WP_072902714.1, WP_072902716.1, WP_072902718.1, WP_072900401.1, WP_072900921.1, WP_072900923.1, WP_072901455.1, WP_072901457.1, WP_072902400.1, WP_072901796.1, WP_072899945.1, WP_072902317.1, WP_072902319.1, WP_072902321.1, WP_072902323.1, WP_072902325.1, WP_072902326.1, WP_072899926.1, WP_072900891.1, WP_072900695.1, WP_072899207.1, WP_072899201.1, WP_072899203.1, WP_072899205.1, WP_072900207.1, WP_072900208.1, WP_072901215.1, WP_072901221.1, WP_072900001.1, WP_072902686.1, WP_072899551.1, WP_072899552.1, WP_072899553.1, WP_072900554.1, WP_072900957.1, WP_072901465.1, WP_083526253.1, WP_072900129.1, WP_072902112.1, WP_072902114.1